FMN biosynthesis in Xanthomonas campestris pv. campestris str. B100

Class: Cofactor biosynthesis. Proteins placed by automatic annotation (unreviewed entries).

Sub-pathway: FMN from riboflavin (ATP route)
Step 1 of 1: riboflavin kinase (EC 2.7.1.26); FAD synthase (EC 2.7.7.2). Genes: XCCB100_3184 (B0RY29)
  riboflavin + ATP = FMN + ADP + H(+) [RHEA:14357]
  FMN + ATP + H(+) = FAD + diphosphate [RHEA:17237]
